MapMan bin: Protein translocation > nucleus > nucleocytoplasmic transport > cargo receptor activities > import karyopherin (IMB3)
Species: Tarenaya hassleriana
Database: MapMan bin assignment (PLAZA 5.0)
Identifier: 23.5.1.2.4
Parent bin: Protein translocation > nucleus > nucleocytoplasmic transport > cargo receptor activities

Genes assigned to this bin (3):
- THA.LOC104811074
- THA.LOC104807532
- THA.LOC104805768
